# Glycerophospholipid metabolism - Palleronia sp. LCG004
KEGG pathway plcg00564
Organism: Palleronia sp. LCG004 (Prokaryotes > Bacteria > Alphaproteobacteria > Palleronia)
Genes are placed on KEGG's reference pathway by orthology. The organism may not use every step.
Class: Metabolism > Lipid metabolism

[Reactions]
Phosphatidate => CDP-diacylglycerol. CTP + Phosphatidate <=> Diphosphate + CDP-diacylglycerol (R01799, EC 2.7.7.41). Catalysed by phosphatidate cytidylyltransferase: RVY76_04275.
sn-Glycero-3-phosphocholine => sn-Glycerol 3-phosphate + Choline. sn-Glycero-3-phosphocholine + H2O <=> Choline + sn-Glycerol 3-phosphate (R01030, EC 3.1.4.46). Catalysed by glycerophosphoryl diester phosphodiesterase: RVY76_04205, RVY76_07845, RVY76_07865.
sn-Glycerol 3-phosphate <=> Glycerone phosphate. sn-Glycerol 3-phosphate + NAD+ <=> Glycerone phosphate + NADH + H+ (R00842, EC 1.1.1.94). Catalysed by glycerol-3-phosphate dehydrogenase (NAD(P)+): RVY76_06155.
1-Acyl-sn-glycerol 3-phosphate => Phosphatidate. Phosphatidate + CoA <=> 1-Acyl-sn-glycerol 3-phosphate + Acyl-CoA (R02241, EC 2.3.1.51). Catalysed by 1-acyl-sn-glycerol-3-phosphate acyltransferase: RVY76_10075.
sn-Glycerol 3-phosphate <=> Glycerone phosphate. sn-Glycerol 3-phosphate + NADP+ <=> Glycerone phosphate + NADPH + H+ (R00844, EC 1.1.1.94). Catalysed by glycerol-3-phosphate dehydrogenase (NAD(P)+): RVY76_06155.
sn-Glycerol 3-phosphate <=> Glycerone phosphate. sn-Glycerol 3-phosphate + FAD <=> Glycerone phosphate + FADH2 (R00848, EC 1.1.5.3). Catalysed by glycerol-3-phosphate dehydrogenase: glpD (RVY76_09510).
sn-Glycerol 3-phosphate => 1-Acyl-sn-glycerol 3-phosphate. Acyl phosphate + sn-Glycerol 3-phosphate <=> 1-Acyl-sn-glycerol 3-phosphate + Orthophosphate (R12241, EC 2.3.1.275). Catalysed by acyl phosphate:glycerol-3-phosphate acyltransferase: plsY (RVY76_13680).
sn-Glycero-3-phosphoethanolamine => Ethanolamine + sn-Glycerol 3-phosphate. sn-Glycero-3-phosphoethanolamine + H2O <=> Ethanolamine + sn-Glycerol 3-phosphate (R01470, EC 3.1.4.46). Catalysed by glycerophosphoryl diester phosphodiesterase: RVY76_04205, RVY76_07845, RVY76_07865.
CDP-diacylglycerol => Phosphatidylglycerophosphate. CDP-diacylglycerol + sn-Glycerol 3-phosphate <=> CMP + Phosphatidylglycerophosphate (R01801, EC 2.7.8.5). Catalysed by CDP-diacylglycerol---glycerol-3-phosphate 3-phosphatidyltransferase: pgsA (RVY76_13625).
Phosphatidylglycerophosphate => Phosphatidylglycerol. Phosphatidylglycerophosphate + H2O <=> Phosphatidylglycerol + Orthophosphate (R02029, EC 3.1.3.27). Catalysed by phosphatidylglycerophosphatase A: RVY76_03105.
Phosphatidylglycerol => Cardiolipin. 2 Phosphatidylglycerol <=> Cardiolipin + Glycerol (R07390, EC 2.7.8.-). Catalysed by cardiolipin synthase A/B: cls (RVY76_16305).
CDP-diacylglycerol => Phosphatidylcholine. CDP-diacylglycerol + Choline <=> CMP + Phosphatidylcholine (R05794, EC 2.7.8.24). Catalysed by phosphatidylcholine synthase: RVY76_02980.

[Other genes on the map]
RVY76_05780: alpha/beta hydrolase [K01048; EC 3.1.1.5]
